Georhizobium profundi WS11

Carbohydrate-active enzymes of this genome, by CAZy family (locus or protein name [GenBank protein]).
Taxonomy ID: 2341112
Lineage: cellular organisms; Bacteria; Pseudomonadati; Pseudomonadota; Alphaproteobacteria; Hyphomicrobiales; Rhizobiaceae; Georhizobium
Glycoside Hydrolases (GH) in 28 proteins; GlycosylTransferases (GT) in 42 proteins; Carbohydrate Esterases (CE) in 3 proteins; Carbohydrate-Binding Modules (CBM) in 5 proteins

GH1 (2): D5400_19925 [AZN73253.1]; D5400_20105 [AZN73287.1]
GH3 (1): D5400_13755 [AZN72200.1]
GH8 (1): D5400_16350 [AZN73886.1]
GH13 (2): D5400_06025 [AZN73613.1]; D5400_06375 [AZN70951.1]
GH16 (1): D5400_16255 [AZN72615.1]
GH18 (1): D5400_04430 [AZN70618.1]
GH18+CE4+GT2 (1): D5400_04440 [AZN70620.1]
GH23 (5): D5400_10240 [AZN71601.1]; D5400_15625 [AZN73867.1]; D5400_09435 [AZN71459.1]; D5400_08290 [AZN73683.1]; D5400_00845 [AZN70010.1]
GH24 (1): D5400_16905 [AZN72730.1]
GH25 (1): D5400_08250 [AZN71258.1]
GH102 (1): D5400_02570 [AZN70311.1]
GH103 (4): D5400_08245 [AZN71257.1]; D5400_19605 [AZN73201.1]; D5400_02760 [AZN70340.1]; D5400_01350 [AZN70096.1]
GH108 (2): D5400_11775 (fragment) [AZN71867.1]; D5400_16045 [AZN72578.1]
GH144 (1): D5400_07210 [AZN71095.1]
GHnc (2): D5400_13435 [AZN72144.1]; D5400_05920 [AZN70873.1]
GT1 (2): D5400_18095 (fragment) [AZN72937.1]; D5400_08815 [AZN71356.1]
GT2 (11): D5400_20095 [AZN73285.1]; D5400_16340 (BcsA) [AZN72630.1]; D5400_16235 [AZN72611.1]; D5400_16240 [AZN72612.1]; D5400_16265 [AZN72617.1]; D5400_16275 [AZN72619.1]; D5400_16245 [AZN72613.1]; D5400_02100 [AZN70228.1]; D5400_05390 [AZN70781.1]; D5400_06180 (fragment) [AZN70915.1]; D5400_00310 [AZN69915.1]
GT2+GT2 (1): D5400_15790 [AZN73872.1]
GT2+GT4 (1): D5400_03845 [AZN70525.1]
GT4 (8): D5400_08905 (fragment) [AZN71372.1]; D5400_14905 [AZN72389.1]; D5400_08910 (fragment) [AZN71373.1]; D5400_20110 (GlF) (fragment) [AZN73967.1]; D5400_06200 [AZN70919.1]; D5400_03855 (fragment) [AZN70527.1]; D5400_04760 [AZN70677.1]; D5400_03250 [AZN70424.1]
GT8 (1): D5400_19280 [AZN73146.1]
GT9 (2): D5400_08670 (RfaC) [AZN71331.1]; D5400_08665 (WaaF) [AZN73691.1]
GT19 (1): D5400_13145 [AZN73801.1]
GT28 (1): D5400_08345 (MurG) [AZN71275.1]
GT30 (1): D5400_18895 [AZN73081.1]
GT51 (4): D5400_16615 [AZN72678.1]; D5400_13545 [AZN72164.1]; D5400_04645 [AZN70656.1]; D5400_01255 [AZN70079.1]
GT81 (1): D5400_06370 [AZN70950.1]
GT84+GH189+GH94 (1): D5400_04780 [AZN70680.1]
GT119 (1): D5400_08340 (FtsW) [AZN71274.1]
GTnc (4): D5400_16250 [AZN72614.1]; D5400_17525 [AZN72839.1]; D5400_05880 (PseG) [AZN70866.1]; D5400_03860 [AZN70528.1]
CE4 (1): D5400_10420 (PuuE) [AZN73729.1]
CE11 (1): D5400_08380 [AZN71282.1]
CBM50 (3): D5400_19580 [AZN73197.1]; D5400_15400 [AZN72467.1]; D5400_04010 [AZN70549.1]
CBM50+CBM50 (2): D5400_15530 [AZN72491.1]; D5400_13710 [AZN73812.1]